Organism: Quercus lobata
Source: MapMan bin assignment (PLAZA 5.0)

Genes assigned to this bin (1):
- QL12p019917

MapMan bin: Protein homeostasis > proteolysis > serine-type peptidase activities > S9-class plastidial glutamyl peptidase (CGEP)
Identifier: 19.4.2.10
Parent bin: Protein homeostasis > proteolysis > serine-type peptidase activities
